Thymidylate biosynthesis in Myxococcus xanthus DK 1622

Genome GCF_000012685.1 (Myxococcota); 3 of 7 orthologous groups present.

- Dut, dUTP pyrophosphatase (dUTPase) (COG0756; EC 3.6.1.23): MXAN_RS10075 (WP_011552160.1, 151 aa)
  dUTP + H2O = dUMP + diphosphate + H(+)
- ThyA, Thymidylate synthase (COG0207; EC 2.1.1.45): MXAN_RS28820 (WP_026114252.1, 264 aa)
  dUMP + (6R)-5,10-methylene-5,6,7,8-tetrahydrofolate = 7,8-dihydrofolate + dTMP
- Tmk, Thymidylate kinase (COG0125; EC 2.7.4.9): MXAN_RS12485 (WP_011552652.1, 566 aa), MXAN_RS16530 (WP_011553445.1, 221 aa)
  dTMP + ATP = dTDP + ADP
Not found in this genome: NrdD (COG1328), Dcd (COG0717), Dut2 (COG4508), ThyX (COG1351)
